Pyruvate oxidation in Haliovirga abyssi IC12

Genome GCF_030295325.1 (Fusobacteriota); 4 of 10 orthologous groups present.

- PorA, Pyruvate:ferredoxin oxidoreductase or related 2-oxoacid:ferredoxin oxidoreductase, alpha subunit (COG0674; EC 1.2.7.1): RDY08_RS07425 (WP_307903737.1, 1181 aa)
- PorB, Pyruvate:ferredoxin oxidoreductase or related 2-oxoacid:ferredoxin oxidoreductase, beta subunit (COG1013; EC 1.2.7.1): RDY08_RS07425 (WP_307903737.1, 1181 aa)
- PorG, Pyruvate:ferredoxin oxidoreductase or related 2-oxoacid:ferredoxin oxidoreductase, gamma subunit (COG1014; EC 1.2.7.1): RDY08_RS07425 (WP_307903737.1, 1181 aa)
- PflD, Pyruvate-formate lyase (COG1882; EC 2.3.1.54): RDY08_RS11180 (WP_307905498.1, 509 aa)
Not found in this genome: AcoB (COG0022), AceF (COG0508), AcoA (COG1071), PorD (COG1144), AceE (COG2609), PDC1 (COG3961)
